One subsystem of EMBL GEMs Pleomorphomonas oryzae DSM 16300, a genome-scale metabolic model of Pleomorphomonas oryzae DSM 16300: 30 reactions and 21 genes.
The model file names no subsystems; reactions are grouped by the subsystem or pathway that their identifiers have in BiGG, VMH, KEGG or MetaCyc, so a group may be only a fragment of its pathway.

1. Murein D,D-endopeptidase (murein5px4p) (periplasm)
   H2O + Two disacharide linked murein units, pentapeptide crosslinked tetrapeptide (A2pm->D-ala) (middle of chain) → Two linked disacharide pentapeptide and tetrapeptide murein units (uncrosslinked, middle of chain)  (periplasm)
   Genes: WP_026789924.1

2. Murein D,D-endopeptidase (murein4px4px4p) (periplasm)
   H2O + Three disacharide linked murein units (tetrapeptide crosslinked tetrapeptide (A2pm->D-ala) & tetrapeptide corsslinked tetrapeptide (A2pm->D-ala)) (middle of chain) → Three disacharide linked murein units (tetrapeptide crosslinked tetrapeptide (A2pm->D-ala), one uncrosslinked tetrapaptide) (middle of chain)  (periplasm)
   Genes: WP_026789924.1

3. Murein lytic transglycosylase (murein4px4p4p) (periplasm)
   Three disacharide linked murein units (tetrapeptide crosslinked tetrapeptide (A2pm->D-ala), one uncrosslinked tetrapaptide) (middle of chain) → N-Acetyl-D-glucosamine(anhydrous)N-Acetylmuramyl-tetrapeptide + Two disacharide linked murein units, tetrapeptide corsslinked tetrapeptide (A2pm->D-ala) (middle of chain)  (periplasm)
   Genes: WP_026790477.1 or WP_084632670.1 or WP_084633320.1

4. N-Acetyl-D-glucosamine(anhydrous)N-Acetylmuramyl-tetrapeptide amidase (periplasm)
   N-Acetyl-D-glucosamine(anhydrous)N-Acetylmuramyl-tetrapeptide + H2O → L-alanine-D-glutamate-meso-2,6-diaminoheptanedioate-D-alanine + N-Acetyl-D-glucosamine(anhydrous)N-Acetylmuramic acid  (periplasm)
   Genes: WP_036838406.1

5. Tetrapeptide (LalaDgluMdapDala) transport via ABC system (periplasm)
   ATP [cytosol] + H2O [cytosol] + L-alanine-D-glutamate-meso-2,6-diaminoheptanedioate-D-alanine [periplasm] → L-alanine-D-glutamate-meso-2,6-diaminoheptanedioate-D-alanine [cytosol] + ADP [cytosol] + H+ [cytosol] + Phosphate [cytosol]
   Genes: (WP_026789859.1 and WP_026791347.1 and WP_026791348.1 and WP_036838118.1 and WP_051228576.1) or (WP_026790429.1 and WP_026791347.1 and WP_026791348.1 and WP_036838118.1 and WP_051228576.1)

6. Tetrapeptide L,D-carboxypeptidase
   L-alanine-D-glutamate-meso-2,6-diaminoheptanedioate-D-alanine + H2O → L-alanine-D-glutamate-meso-2,6-diaminoheptanedioate + D-Alanine  (cytosol)
   Genes: WP_026793133.1

7. L-alanyl-gamma-D-glutamyl-meso-diaminopimelate hydrolase
   L-alanine-D-glutamate-meso-2,6-diaminoheptanedioate + H2O → Meso-2,6-Diaminoheptanedioate + L-alanine-D-glutamate  (cytosol)

8. L-alanyl-gamma-glutamate epimerase, EC 5.1.1.20
   L-alanine-D-glutamate ⇌ L-alanine-L-glutamate  (cytosol)
   Genes: WP_026792366.1

9. L-alanyl-gamma-L-glutamate peptidase, EC 3.4.13.18
   L-alanine-L-glutamate + H2O → L-Alanine + L-Glutamate  (cytosol)

10. GlcNAc-anhMurNAc transport in via proton symport (periplasm)
   N-Acetyl-D-glucosamine(anhydrous)N-Acetylmuramic acid [periplasm] + H+ [periplasm] → N-Acetyl-D-glucosamine(anhydrous)N-Acetylmuramic acid [cytosol] + H+ [cytosol]

11. N-Acetyl-D-glucosamine(anhydrous)N-Acetylmuramyl beta -1,4-N-acetylglucosaminidase
   N-Acetyl-D-glucosamine(anhydrous)N-Acetylmuramic acid + H2O → N-Acetyl-D-glucosamine + 1,6-anhydrous-N-Acetylmuramate  (cytosol)
   Genes: WP_036838308.1

12. N-acetylglucosamine kinase, EC 2.7.1.59
   N-Acetyl-D-glucosamine + ATP → N-Acetyl-D-glucosamine 6-phosphate + ADP + H+  (cytosol)
   Genes: WP_036839046.1

13. 1,6-anhydrous-N-Acetylmuramate kinase
   1,6-anhydrous-N-Acetylmuramate + ATP + H2O → N-acetylmuramate 6-phosphate + ADP + H+  (cytosol)
   Genes: WP_036839195.1

14. GlcNAc-anhMurNAc tetrapeptide transport in via proton symport (periplasm)
   N-Acetyl-D-glucosamine(anhydrous)N-Acetylmuramyl-tetrapeptide [periplasm] + H+ [periplasm] → N-Acetyl-D-glucosamine(anhydrous)N-Acetylmuramyl-tetrapeptide [cytosol] + H+ [cytosol]

15. N-Acetyl-D-glucosamine(anhydrous)N-Acetylmuramyl-tetrapeptide amidase
   N-Acetyl-D-glucosamine(anhydrous)N-Acetylmuramyl-tetrapeptide + H2O → L-alanine-D-glutamate-meso-2,6-diaminoheptanedioate-D-alanine + N-Acetyl-D-glucosamine(anhydrous)N-Acetylmuramic acid  (cytosol)
   Genes: WP_026789361.1

16. N-Acetyl-D-glucosamine(anhydrous)N-Acetylmuramyl-tetrapeptide L,D-carboxypeptidase
   N-Acetyl-D-glucosamine(anhydrous)N-Acetylmuramyl-tetrapeptide + H2O → D-Alanine + N-Acetyl-D-glucosamine(anhydrous)N-Acetylmuramyl-tripeptide  (cytosol)
   Genes: WP_026793133.1

17. N-Acetyl-D-glucosamine(anhydrous)N-Acetylmuramyl-tripeptide amidase
   N-Acetyl-D-glucosamine(anhydrous)N-Acetylmuramyl-tripeptide + H2O → L-alanine-D-glutamate-meso-2,6-diaminoheptanedioate + N-Acetyl-D-glucosamine(anhydrous)N-Acetylmuramic acid  (cytosol)
   Genes: WP_026789361.1

18. N-Acetyl-D-glucosamine(anhydrous)N-Acetylmuramyl-tripeptide beta -1,4-N-acetylglucosaminidase
   N-Acetyl-D-glucosamine(anhydrous)N-Acetylmuramyl-tripeptide + H2O → N-Acetyl-D-glucosamine + 1,6-anhydrous-N-Acetylmuramyl-tripeptide  (cytosol)
   Genes: WP_036838308.1

19. Anhydrous-N-Acetylmuramyl-tripeptide amidase
   1,6-anhydrous-N-Acetylmuramyl-tripeptide + H2O → L-alanine-D-glutamate-meso-2,6-diaminoheptanedioate + 1,6-anhydrous-N-Acetylmuramate  (cytosol)
   Genes: WP_026789361.1

20. N-Acetyl-D-glucosamine(anhydrous)N-Acetylmuramyl-tetrapeptide beta -1,4-N-acetylglucosaminidase
   N-Acetyl-D-glucosamine(anhydrous)N-Acetylmuramyl-tetrapeptide + H2O → N-Acetyl-D-glucosamine + 1,6-anhydrous-N-Acetylmuramyl-tetrapeptide  (cytosol)
   Genes: WP_036838308.1

21. Anhydrous-N-Acetylmuramyl-tetrapeptide amidase
   1,6-anhydrous-N-Acetylmuramyl-tetrapeptide + H2O → L-alanine-D-glutamate-meso-2,6-diaminoheptanedioate-D-alanine + 1,6-anhydrous-N-Acetylmuramate  (cytosol)
   Genes: WP_026789361.1

22. Anhydrous-N-Acetylmuramyl-tetrapeptide L,D-carboxypeptidase
   1,6-anhydrous-N-Acetylmuramyl-tetrapeptide + H2O → D-Alanine + 1,6-anhydrous-N-Acetylmuramyl-tripeptide  (cytosol)
   Genes: WP_026793133.1

23. Murein D,D-endopeptidase (murein4px4p) (periplasm)
   H2O + Two disacharide linked murein units, tetrapeptide corsslinked tetrapeptide (A2pm->D-ala) (middle of chain) → Two linked disacharide tetrapeptide murein units (uncrosslinked, middle of chain)  (periplasm)
   Genes: WP_026789924.1

24. Murein lytic transglycosylase (murein4p4p) (periplasm)
   Two linked disacharide tetrapeptide murein units (uncrosslinked, middle of chain) → 2 N-Acetyl-D-glucosamine(anhydrous)N-Acetylmuramyl-tetrapeptide  (periplasm)
   Genes: WP_026790477.1 or WP_084632670.1 or WP_084633320.1

25. Murein L,D-endopeptidase (murein3px3p) (periplasm)
   H2O + Two disacharide linked murein units, tripeptide crosslinked tripeptide (A2pm->A2pm) (middle of chain) → Two linked disacharide tripeptide murein units (uncrosslinked, middle of chain)  (periplasm)
   Genes: WP_026790650.1 or WP_026791563.1 or WP_051228364.1 or WP_051228368.1

26. Murein lytic transglycosylase (murein3p3p) (periplasm)
   Two linked disacharide tripeptide murein units (uncrosslinked, middle of chain) → 2 N-Acetyl-D-glucosamine(anhydrous)N-Acetylmuramyl-tripeptide  (periplasm)
   Genes: WP_026790477.1 or WP_084632670.1 or WP_084633320.1

27. N-Acetyl-D-glucosamine(anhydrous)N-Acetylmuramyl-tripeptide amidase (periplasm)
   N-Acetyl-D-glucosamine(anhydrous)N-Acetylmuramyl-tripeptide + H2O → L-alanine-D-glutamate-meso-2,6-diaminoheptanedioate + N-Acetyl-D-glucosamine(anhydrous)N-Acetylmuramic acid  (periplasm)
   Genes: WP_036838406.1

28. Tripeptide (LalaDgluMdap) transport via ABC system (periplasm)
   ATP [cytosol] + H2O [cytosol] + L-alanine-D-glutamate-meso-2,6-diaminoheptanedioate [periplasm] → L-alanine-D-glutamate-meso-2,6-diaminoheptanedioate [cytosol] + ADP [cytosol] + H+ [cytosol] + Phosphate [cytosol]
   Genes: WP_026789859.1 and WP_026791347.1 and WP_026791348.1 and WP_036838118.1 and WP_051228576.1

29. Murein L,D-endopeptidase (murein5px3p) (periplasm)
   H2O + Two disacharide linked murein units, pentapeptide corsslinked tripeptide (A2pm->A2pm) (middle of chain) → Two linked disacharide pentapeptide and tripeptide murein units (uncrosslinked, middle of chain)  (periplasm)
   Genes: WP_026790650.1 or WP_026791563.1 or WP_051228364.1 or WP_051228368.1

30. Murein lytic transglycosylase (murein4p3p) (periplasm)
   Two linked disacharide tetrapeptide and tripeptide murein units (uncrosslinked, middle of chain) → N-Acetyl-D-glucosamine(anhydrous)N-Acetylmuramyl-tripeptide + N-Acetyl-D-glucosamine(anhydrous)N-Acetylmuramyl-tetrapeptide  (periplasm)
   Genes: WP_026790477.1 or WP_084632670.1 or WP_084633320.1

Genes: WP_026789859.1, WP_026791347.1, WP_026791348.1, WP_036838118.1, WP_051228576.1, WP_026793133.1, WP_026790429.1, WP_036839046.1, WP_026789361.1, WP_036838406.1, WP_036838308.1, WP_026792366.1, WP_036839195.1, WP_026789924.1, WP_026790650.1, WP_026791563.1, WP_051228364.1, WP_051228368.1, WP_026790477.1, WP_084632670.1, WP_084633320.1

Subsystem: Murein Recycling